A KEGG organism pathway
Organism: Crotalus tigris (Tiger rattlesnake) (Eukaryotes > Animals > Reptiles > Squamata)
Projected from a reference pathway through KEGG orthologs, so not all of it need apply to this organism.

Reaction sequence 1:
1. [Protein]-L-serine => (Xyl)1 (Ser)1. UDP-D-xylose + [Protein]-L-serine <=> UDP + G00154 (R05925, EC 2.4.2.26). Catalysed by protein xylosyltransferase: XYLT2 (120307752), XYLT1 (120315709).
2. (Xyl)1 (Ser)1 => (Gal)1 (Xyl)1 (Ser)1. UDP-D-galactose + G00154 <=> UDP + G00155 (R05926, EC 2.4.1.133). Catalysed by xylosylprotein 4-beta-galactosyltransferase: B4GALT7 (120304027).
3. (Gal)1 (Xyl)1 (Ser)1 => (Gal)2 (Xyl)1 (Ser)1. UDP-D-galactose + G00155 <=> UDP + G00156 (R05927, EC 2.4.1.134). Catalysed by galactosylxylosylprotein 3-beta-galactosyltransferase: B3GALT6 (120318999).
4. (Gal)2 (Xyl)1 (Ser)1 => (Gal)2 (GlcA)1 (Xyl)1 (Ser)1. UDP-D-glucuronate + G00156 <=> UDP + G00157 (R05928, EC 2.4.1.135). Catalysed by galactosylgalactosylxylosylprotein 3-beta-glucuronosyltransferase 3: B3GAT3 (120316945).

Reaction sequence 2:
1. (Gal)2 (GlcA)1 (Xyl)1 (Ser)1 => (Gal)2 (GlcA)1 (GlcNAc)1 (Xyl)1 (Ser)1. UDP-N-acetyl-D-glucosamine + G00157 <=> UDP + G00162 (R05930, EC 2.4.1.223). Catalysed by alpha-1,4-N-acetylglucosaminyltransferase EXTL2: EXTL2 (120310254); alpha-1,4-N-acetylglucosaminyltransferase EXTL3: EXTL3 (120309096).
2. (Gal)2 (GlcA)1 (GlcNAc)1 (Xyl)1 (Ser)1 => (Gal)2 (GlcA)2 (GlcNAc)1 (Xyl)1 (Ser)1. UDP-D-glucuronate + G00162 <=> UDP + G00163 (R05935, EC 2.4.1.225). Catalysed by glucuronyl/N-acetylglucosaminyl transferase EXT1: EXT1 (120307392), EXTL1 (120314310); glucuronyl/N-acetylglucosaminyl transferase EXT2: EXT2 (120307969).
3. (Gal)2 (GlcA)2 (GlcNAc)1 (Xyl)1 (Ser)1 => (Gal)2 (GlcA)2 (GlcNAc)2 (Xyl)1 (Ser)1. UDP-N-acetyl-D-glucosamine + G00163 <=> UDP + G00164 (R05936, EC 2.4.1.224). Catalysed by alpha-1,4-N-acetylglucosaminyltransferase EXTL3: EXTL3.

Further reactions:
G00164 + UDP-D-glucuronate <=> G00165 + UDP (R10138, EC 2.4.1.225). Catalysed by glucuronyl/N-acetylglucosaminyl transferase EXT1: EXT1, EXTL1; glucuronyl/N-acetylglucosaminyl transferase EXT2: EXT2.
G00165 + UDP-N-acetyl-D-glucosamine <=> G13062 + UDP (R10139, EC 2.4.1.224). Catalysed by glucuronyl/N-acetylglucosaminyl transferase EXT1: EXT1, EXTL1; glucuronyl/N-acetylglucosaminyl transferase EXT2: EXT2.

Other genes on the map:
HS3ST1 (120312090): heparan sulfate glucosamine 3-O-sulfotransferase 1 [K01024; EC 2.8.2.23]
120318808: heparan sulfate glucosamine 3-O-sulfotransferase 1-like [K01024; EC 2.8.2.23]
GLCE (120320136): D-glucuronyl C5-epimerase [K01793; EC 5.1.3.17]
HS2ST1 (120297856): heparan sulfate 2-O-sulfotransferase 1 isoform X1 [K02513; EC 2.8.2.-]
HS6ST1 (120309675): heparan-sulfate 6-O-sulfotransferase 1 isoform X1 [K02514; EC 2.8.2.-]
NDST1 (120306881): bifunctional heparan sulfate N-deacetylase/N-sulfotransferase 1 [K02576; EC 3.5.1.-, 2.8.2.8]
NDST2 (120315520): bifunctional heparan sulfate N-deacetylase/N-sulfotransferase 2 isoform X1 [K02577; EC 3.5.1.-, 2.8.2.8]
120307701: bifunctional heparan sulfate N-deacetylase/N-sulfotransferase 3 isoform X1 [K02578; EC 3.5.1.-, 2.8.2.8]
NDST4 (120309596): bifunctional heparan sulfate N-deacetylase/N-sulfotransferase 4 isoform X1 [K02579; EC 3.5.1.-, 2.8.2.8]
120310813: heparan sulfate glucosamine 3-O-sulfotransferase 2-like [K07808; EC 2.8.2.29]
120306618: heparan sulfate glucosamine 3-O-sulfotransferase 3B1-like [K07809; EC 2.8.2.30]
120306620: heparan sulfate glucosamine 3-O-sulfotransferase 3A1-like [K07809; EC 2.8.2.30]
HS6ST2 (120313184): heparan-sulfate 6-O-sulfotransferase 2 [K08102; EC 2.8.2.-]
HS3ST5 (120305213): heparan sulfate glucosamine 3-O-sulfotransferase 5 [K08104; EC 2.8.2.23]

This pathway is Glycosaminoglycan biosynthesis - heparan sulfate / heparin - Crotalus tigris (Tiger rattlesnake).
KEGG pathway ctig00534
Class: Metabolism > Glycan biosynthesis and metabolism

Heparan sulfate (HS) and heparin (Hep) are glycosaminoglycans with repeating disaccharide units that consist of alternating residues of alpha-D-glucosamine (GlcN) and uronic acid, the latter being either beta-D-glucuronic acid (GlcA) or alpha-L-iduronic acid (IdoA). In these sugar residues, sulfation modification may be performed at various positions. Structural studies show that Hep possesses a higher degree of sulfation than HS. The biosynthesis of HS/Hep occurs with the addition of the first GlcNAc residue by EXTL3 glycosyltransferase after completion of tetrasaccharide linkage region attached to serine residue of a core protein. The chain polymeraization is then catalyzed by EXT1 and EXT2 transferases. As the chain polymerizes, HS/Hep undergoes a series of modification reactions including N-deacetylation, N-sulfation, epimerization, and subsequently O-sulfation. As final products of biosynthesis, HS is present in the form of hepran sulfate proteoglycan (HSPG) whereas Hep exists as a sugar chain without a core protein. The proteoglycan families with HS, as well as CS (chondroitin sulfate), DS (dermatan sulfate), and KS (keratan sulfate), are composed of two main types depending on the subcellular locations: cell membrane and extracellular matrix. HS/Hep has been shown to bind to a variety of molecules, such as growth factors, chemokines, morphogens, and extracellular matrix components.

Modules complete in this genome:
Glycosaminoglycan biosynthesis, linkage tetrasaccharide (M00057)
Glycosaminoglycan biosynthesis, heparan sulfate backbone (M00059)
